RNA polymerase in Escherichia coli O157 H7 str Sakai

Genome GCF_000008865.2 (Gammaproteobacteria); 8 of 16 orthologous groups present.

- RpoA, DNA-directed RNA polymerase, alpha subunit/40 kD subunit (COG0202): ECs_4160 (NP_312187.1, 329 aa)
- RpoB, DNA-directed RNA polymerase, beta subunit/140 kD subunit (COG0085): ECs_4910 (NP_312937.1, 1342 aa)
- RpoC, DNA-directed RNA polymerase, beta' subunit/160 kD subunit (COG0086): ECs_4911 (NP_312938.1, 1407 aa)
- RpoD, DNA-directed RNA polymerase, sigma subunit (sigma70/sigma32) (COG0568): ECs_3595 (NP_311622.1, 330 aa), ECs_3950 (NP_311977.1, 613 aa), ECs_4310 (NP_312337.1, 284 aa)
- RpoE, DNA-directed RNA polymerase specialized sigma subunit, sigma24 family (COG1595): ECs_3439 (NP_311466.1, 191 aa)
- RpoN, DNA-directed RNA polymerase specialized sigma subunit, sigma54 homolog (COG1508): ECs_4081 (NP_312108.1, 477 aa)
- RpoZ, DNA-directed RNA polymerase, subunit K/omega (COG1758): ECs_4524 (NP_312551.1, 91 aa)
- FliA, DNA-directed RNA polymerase specialized sigma subunit (COG1191): ECs_2661 (NP_310688.1, 239 aa)
Not found in this genome: RpoE (COG3343), RpoEps (COG5503), RpoF (COG1460), RPB5 (COG2012), RPB7 (COG1095), RPB9 (COG1594), RPB11 (COG1761), RPC10 (COG1996)
